A KEGG organism pathway
Organism: Aquimarina rhodophyticola (Prokaryotes > Bacteria > Bacteroidota > Aquimarina)
The steps and any description are KEGG's general ones. This genome's genes are matched to them by orthology.
Only part of this genome's gene assignments is listed here.

[Reactions]
3-Cyano-L-alanine => gamma-Glutamyl-beta-cyanoalanine. 3-Cyano-L-alanine + L-Glutamate <=> gamma-Glutamyl-beta-cyanoalanine + H2O (R03970, EC 2.3.2.2). Catalysed by gamma-glutamyltranspeptidase / glutathione hydrolase: ggt (ACE939_08065).
3-Aminopropiononitrile => gamma-Glutamyl-beta-aminopropiononitrile. 3-Aminopropiononitrile + L-Glutamate <=> gamma-Glutamyl-beta-aminopropiononitrile + H2O (R03971, EC 2.3.2.2). Catalysed by gamma-glutamyltranspeptidase / glutathione hydrolase: ggt.
Glycine <=> L-Serine. 5,10-Methylenetetrahydrofolate + Glycine + H2O <=> Tetrahydrofolate + L-Serine (R00945, EC 2.1.2.1). Catalysed by glycine hydroxymethyltransferase: glyA (ACE939_02700).

This pathway is Cyanoamino acid metabolism - Aquimarina rhodophyticola.
KEGG pathway arho00460
Class: Metabolism > Metabolism of other amino acids
